One subsystem of EMBL GEMs Phormidesmis priestleyi ULC007, a genome-scale metabolic model of Phormidesmis priestleyi ULC007: 3 reactions and 3 genes.
The model file names no subsystems; reactions are grouped by the subsystem or pathway that their identifiers have in BiGG, VMH, KEGG or MetaCyc, so a group may be only a fragment of its pathway.

reaction | equation | compartment | EC | gene rule | PMID
DCTP deaminase | CTP + H+ + H2O → Ammonium + UTP | cytosol | 3.5.4.13 | WP_073075176.1 | -
Pyruvate kinase(5) | H+ + IDP + Phosphoenolpyruvate → ITP + Pyruvate | cytosol | 2.7.1.40 | WP_073074465.1 | -
Thymidylate synthase (FAD dependent) | DUMP + H+ + 5,10-Methylenetetrahydrofolate + NADPH → DTMP + NADP+ + 5,6,7,8-Tetrahydrofolate | cytosol | 2.1.1.148 | WP_073069501.1 | -

Genes: WP_073075176.1, WP_073074465.1, WP_073069501.1

Subsystem: Pyrimidine metabolism